MapMan bin: DNA damage response > nonhomologous end-joining (NHEJ) repair > KU-helicase-associated DNA exonuclease (WEX)
Species: Schrenkiella parvula
Database: MapMan bin assignment (PLAZA 5.0)
Identifier: 14.4.2
Parent bin: DNA damage response > nonhomologous end-joining (NHEJ) repair

Genes assigned to this bin (1):
- Sp7g11720
